Protein modification > S-nitrosylation
Malus domestica, MapMan bin assignment (PLAZA 5.0)

Identifier: 18.7
Parent bin: Protein modification
Child terms with annotated genes: Protein modification > S-nitrosylation > S-nitrosoglutathione reductase (GSNOR) (2); Protein modification > S-nitrosylation > protein-S-nitrosothiol reductase (TRX5) (4)

Protein modification > S-nitrosylation > S-nitrosoglutathione reductase (GSNOR) (2):
MD05G1186000, MD10G1174100

Protein modification > S-nitrosylation > protein-S-nitrosothiol reductase (TRX5) (4):
MD15G1020900, MD15G1251000, MD08G1023500, MD15G1021000
